Phosphonate and phosphinate metabolism - Rhizobium rosettiformans
KEGG pathway rros00440
Organism: Rhizobium rosettiformans (Prokaryotes > Bacteria > Alphaproteobacteria > Rhizobium)
The steps and any description are KEGG's general ones. This genome's genes are matched to them by orthology.
Class: Metabolism > Metabolism of other amino acids

Natural products containing carbon-phosphorous bonds, so-called C-P compounds, are derivatives of phosphonate and phosphinate with substitution of alkyl group for hydrogen of phosphorus-hydrogen bonds. C-P compounds have been found in many organisms, but only protists and bacteria, mostly Actinobacteria, have biosynthetic capacity. A common reaction in the biosynthetic pathway is C-P bond forming reaction from phosphoenolpyruvate (PEP) to phosphonopyruvate (PnPy) catalyzed by PEP phosphomutase. 2-Aminoethylphosphonate (AEP) is the most abundant C-P compound in the natural world. AEP derivatives include phosphonoprotein, phosphonoglycan, and phosphonolipid. Other known C-P compounds are bioactive substances used in medicine (antibiotics) and agriculture (herbicide) such as fosfomycin, FR-33289, rhizocticin, and bialaphos.

## Reactions
* Methylphosphonate => alpha-D-Ribose 1-methylphosphonate 5-triphosphate. ATP + Methylphosphonate <=> alpha-D-Ribose 1-methylphosphonate 5-triphosphate + Adenine (R10185, EC 2.7.8.37). Catalysed by alpha-D-ribose 1-methylphosphonate 5-triphosphate synthase subunit PhnL: phnL (D4A92_05300); alpha-D-ribose 1-methylphosphonate 5-triphosphate synthase subunit PhnI: D4A92_05285; alpha-D-ribose 1-methylphosphonate 5-triphosphate synthase subunit PhnH: phnH (D4A92_05280); alpha-D-ribose 1-methylphosphonate 5-triphosphate synthase subunit PhnG: phnG (D4A92_05275).
* alpha-D-Ribose 1-methylphosphonate 5-triphosphate => alpha-D-Ribose 1-methylphosphonate 5-phosphate. alpha-D-Ribose 1-methylphosphonate 5-triphosphate + H2O <=> alpha-D-Ribose 1-methylphosphonate 5-phosphate + Diphosphate (R10186, EC 3.6.1.63). Catalysed by alpha-D-ribose 1-methylphosphonate 5-triphosphate diphosphatase: D4A92_05335.
* alpha-D-Ribose 1-methylphosphonate 5-phosphate => Methane + alpha-D-Ribose 1,2-cyclic phosphate 5-phosphate. alpha-D-Ribose 1-methylphosphonate 5-phosphate + S-Adenosyl-L-methionine + Reduced acceptor <=> alpha-D-Ribose 1,2-cyclic phosphate 5-phosphate + Methane + L-Methionine + 5'-Deoxyadenosine + Acceptor (R10204, EC 4.7.1.1). Catalysed by alpha-D-ribose 1-methylphosphonate 5-phosphate C-P lyase: D4A92_05290.
* alpha-D-Ribose 1,2-cyclic phosphate 5-phosphate => D-Ribose 1,5-bisphosphate. alpha-D-Ribose 1,2-cyclic phosphate 5-phosphate + H2O <=> D-Ribose 1,5-bisphosphate (R10205, EC 3.1.4.55). Catalysed by phosphoribosyl 1,2-cyclic phosphate phosphodiesterase: D4A92_17365.

## Compounds on the reference map, across all species
Pyruvate; Acetate; Glycine; Formate; Phosphoenolpyruvate; Acetaldehyde; D-Ribose 5-phosphate; D-Ribose 1,5-bisphosphate; Methane; 3-Phosphonopyruvate; Phosphonoacetaldehyde; 2-Aminoethylphosphonate; L-Phosphinothricin; 2-Amino-3-phosphonopropanoate; CMP-2-aminoethylphosphonate; CMP-N-trimethyl-2-aminoethylphosphonate; Diacylglyceryl-2-aminoethylphosphonate; Diacylglyceryl-N-trimethyl-2-aminoethylphosphonate; Lipophosphonoglycan; (2-Amino-1-hydroxyethyl)phosphonate; N-Monomethyl-2-aminoethylphosphonate; N-Dimethyl-2-aminoethylphosphonate; Ceramide 2-aminoethylphosphonate; Phosphonoacetate; Ciliatocholate; 1-Carboxyvinyl carboxyphosphonate; 3-(Hydrohydroxyphosphoryl)pyruvate; 2-Hydroxyethylphosphonate; Hydroxymethylphosphonate; Phosphonoformate; Bialaphos; N-Trimethyl-2-aminoethylphosphonate; Rhizocticin B; 2-Oxo-4-phosphonobutanoate; FR 900098; Formylphosphonate; Rhizocticin A; Phosphonoformyl-CMP; 2-Phosphinomethylmalate; Deamino-alpha-keto-demethylphosphinothricin; N-Acetyldemethylphosphinothricin; N-Acetyldemethylphosphinothricin tripeptide; N-Acetylbialaphos; N-Acetylphosphinothricin; Rhizocticin C; Rhizocticin D; Demethylphosphinothricin; Methylphosphonate; alpha-D-Ribose 1-methylphosphonate 5-triphosphate; alpha-D-Ribose 1-methylphosphonate 5-phosphate; alpha-D-Ribose 1,2-cyclic phosphate 5-phosphate; D-Ribose 2,5-bisphosphate; 3-Phosphinomethylmalate; 2-Acetamidoethylphosphonate; N-Ethylacetamide; (R)-2-(Phosphonomethyl)malate; (1R)-(2-Amino-1-hydroxyethyl)phosphonate

## Related pathways
* Glycolysis / Gluconeogenesis; Pentose phosphate pathway; Glycine, serine and threonine metabolism
